# Carbohydrate metabolism > starch metabolism > biosynthesis > starch synthase activities

Organism: Lotus japonicus
Source: MapMan bin assignment (MapMan store resource 543)

Carbohydrate metabolism > starch metabolism > biosynthesis > starch synthase activities > starch synthase (SSI) (1):
- lotjagi1g1v0287000

Carbohydrate metabolism > starch metabolism > biosynthesis > starch synthase activities > starch synthase (SSII) (2):
lotjagi1g1v0504200 lotjagi2g1v0259700

Carbohydrate metabolism > starch metabolism > biosynthesis > starch synthase activities > starch synthase (SSIII) (3):
lotjagi1g1v0526600_lc, lotjagi4g1v0014500, lotjagi6g1v0294600

Carbohydrate metabolism > starch metabolism > biosynthesis > starch synthase activities > starch synthase (SSIV) (1):
lotjagi4g1v0025200

Carbohydrate metabolism > starch metabolism > biosynthesis > starch synthase activities > starch synthase (SS5) (1):
lotjagi2g1v0332000

Carbohydrate metabolism > starch metabolism > biosynthesis > starch synthase activities > granule-bound starch (amylose) synthase (2):
- lotjagi3g1v0403200
- lotjagi5g1v0201300

Carbohydrate metabolism > starch metabolism > biosynthesis > starch synthase activities > scaffold protein of amylose biosynthesis (1):
- lotjagi6g1v0058800

Identifier: 3.2.2.4
Parent bin: Carbohydrate metabolism > starch metabolism > biosynthesis
Child terms with annotated genes: Carbohydrate metabolism > starch metabolism > biosynthesis > starch synthase activities > starch synthase (SSI) (1); Carbohydrate metabolism > starch metabolism > biosynthesis > starch synthase activities > starch synthase (SSII) (2); Carbohydrate metabolism > starch metabolism > biosynthesis > starch synthase activities > starch synthase (SSIII) (3); Carbohydrate metabolism > starch metabolism > biosynthesis > starch synthase activities > starch synthase (SSIV) (1); Carbohydrate metabolism > starch metabolism > biosynthesis > starch synthase activities > starch synthase (SS5) (1); Carbohydrate metabolism > starch metabolism > biosynthesis > starch synthase activities > granule-bound starch (amylose) synthase (2); Carbohydrate metabolism > starch metabolism > biosynthesis > starch synthase activities > scaffold protein of amylose biosynthesis (1)
